Organism: Amphiprion ocellaris. Proteins placed by automatic annotation (unreviewed entries).

Member: phosphoenolpyruvate carboxykinase (GTP) (EC 4.1.1.32). Genes: ENSAOCG00000000799.2 (A0A3Q1CCP4)
  oxaloacetate + GTP = phosphoenolpyruvate + GDP + CO2 [RHEA:10388]
  L-seryl-[protein] + GTP = O-phospho-L-seryl-[protein] + GDP + H(+) [RHEA:64020]
Member: fructose-bisphosphatase (EC 3.1.3.11). Genes: FBP2 (A0A3Q1APA3), ENSAOCG00000006322.2 (A0A3Q1AYZ7), ENSAOCG00000008349.2 (A0A3Q1CUM0)
  beta-D-fructose 1,6-bisphosphate + H2O = beta-D-fructose 6-phosphate + phosphate [RHEA:11064]
Member: glucose-6-phosphatase (EC 3.1.3.9). Genes: ENSAOCG00000024094.2 (A0A3Q1C0U3)
  D-glucose 6-phosphate + H2O = D-glucose + phosphate [RHEA:16689]
Member: triose-phosphate isomerase (EC 5.3.1.1); methylglyoxal synthase (EC 4.2.3.3). Genes: ENSAOCG00000015806.2 (A0A3Q1BDC4)
  D-glyceraldehyde 3-phosphate = dihydroxyacetone phosphate [RHEA:18585]
  dihydroxyacetone phosphate = methylglyoxal + phosphate [RHEA:17937]
Member: pyruvate carboxylase (EC 6.4.1.1). Genes: PC (A0A3Q1CRL9)
  hydrogencarbonate + pyruvate + ATP = oxaloacetate + ADP + phosphate + H(+) [RHEA:20844]
Other members. Genes: PCK2 (A0A3Q1BBE4), PC (A0A3Q1BH94), G6PC2 (A0A3Q1BS44), G6PC3 (A0A3Q1BTF4)

Pathway: gluconeogenesis (carbohydrate biosynthesis) in Amphiprion ocellaris.
